A KEGG organism pathway
Organism: Pseudomonas qingdaonensis (Prokaryotes > Bacteria > other Gammaproteobacteria > Pseudomonas)
The steps and any description are KEGG's general ones. This genome's genes are matched to them by orthology.
Only part of this genome's gene assignments is listed here.

Interactions and regulation (reference wiring, genes placed by orthology):
* KH389_01150 [cheA]/KH389_08525 [cheA] activates KH389_01160 [cheY]/KH389_08515 [cheY], KH389_01130 [cheB]/KH389_08530 [cheB]/KH389_11060 [cheB] and KH389_04320 [cheV]/KH389_08260 [cheV]/KH389_18595 [cheV] by phosphorylation.
* KH389_01130 [cheB]/KH389_08530 [cheB]/KH389_11060 [cheB] activates and inhibits KH389_01145 [mcp] group (KH389_01145 [mcp], KH389_01165 [mcp], KH389_01715 [mcp], KH389_01805 [mcp], KH389_01810 [mcp], KH389_01815 [mcp], KH389_03320 [mcp], KH389_04080 [mcp], KH389_04195 [mcp], KH389_04230 [mcp], KH389_09405 [mcp], KH389_10005 [mcp], KH389_10160 [mcp], KH389_10335 [mcp], KH389_10635 [mcp], KH389_10690 [mcp], KH389_11920 [mcp], KH389_11925 [mcp], KH389_13535 [mcp], KH389_13640 [mcp], KH389_14650 [mcp], KH389_15515 [mcp], KH389_15815 [mcp], KH389_17090 [mcp], KH389_18315 [mcp], KH389_18655 [mcp], KH389_19065 [mcp], KH389_21680 [mcp], KH389_25085 [mcp], KH389_25100 [mcp], KH389_26385 [mcp]) and KH389_04305 [aer] group (KH389_04305 [aer], KH389_07855 [aer], KH389_18260 [aer], KH389_18695 [aer]) by demethylation.
* KH389_04305 [aer] group activates the complex of KH389_01140 [cheW]/KH389_08550 [cheW]/KH389_08555 [cheW] + KH389_01150 [cheA]/KH389_08525 [cheA].
* KH389_01145 [mcp] group activates the complex of KH389_01140 [cheW]/KH389_08550 [cheW]/KH389_08555 [cheW] + KH389_01150 [cheA]/KH389_08525 [cheA].
* KH389_01160 [cheY]/KH389_08515 [cheY] acts indirectly on the complex of fliN + fliM + fliG.
* The complex of fliN + fliM + fliG acts indirectly on the complex of motA/KH389_08535 [motA] + motB/motD.
* cheR/KH389_01135 [cheR]/KH389_11055 [cheR] activates and inhibits KH389_01145 [mcp] group and KH389_04305 [aer] group by methylation.
* fliN inhibits KH389_01160 [cheY]/KH389_08515 [cheY] by dephosphorylation.
* D-Ribose activates KH389_17980 [rbsB].
* Dipeptide activates KH389_04875 [dppA]/KH389_04880 [dppA]/KH389_26505 [dppA].

Genes:
* KH389_01135: protein-glutamate O-methyltransferase CheR [K00575; EC 2.1.1.80]
* cheR (KH389_08265): protein-glutamate O-methyltransferase CheR [K00575; EC 2.1.1.80]
* KH389_11055: protein-glutamate O-methyltransferase CheR [K00575; EC 2.1.1.80]
* fliG (KH389_08415): flagellar motor switch protein FliG [K02410]
* fliM (KH389_08460): flagellar motor switch protein FliM [K02416]
* fliN (KH389_08465): flagellar motor switch protein FliN [K02417]
* motA (KH389_02375): flagellar motor stator protein MotA [K02556]
* KH389_08535: flagellar motor protein [K02556]
* motB (KH389_02380): chemotaxis protein MotB [K02557]
* motD (KH389_08540): chemotaxis protein MotB [K02557]
* KH389_01145: MCP four helix bundle domain-containing protein [K03406]
* KH389_01165: chemotaxis protein [K03406]
* KH389_01715: methyl-accepting chemotaxis protein [K03406]
* KH389_01805: methyl-accepting chemotaxis protein [K03406]
* KH389_01810: methyl-accepting chemotaxis protein [K03406]
* KH389_01815: methyl-accepting chemotaxis protein [K03406]
* KH389_03320: methyl-accepting chemotaxis protein [K03406]
* KH389_04080: HAMP domain-containing protein [K03406]
* KH389_04195: PAS domain-containing methyl-accepting chemotaxis protein [K03406]
* KH389_04230: methyl-accepting chemotaxis protein [K03406]
* KH389_09405: methyl-accepting chemotaxis protein [K03406]
* KH389_10005: methyl-accepting chemotaxis protein [K03406]
* KH389_10160: methyl-accepting chemotaxis protein [K03406]
* KH389_10335: methyl-accepting chemotaxis protein [K03406]
* KH389_10635: methyl-accepting chemotaxis protein [K03406]
* KH389_10690: methyl-accepting chemotaxis protein [K03406]
* KH389_11920: methyl-accepting chemotaxis protein [K03406]
* KH389_11925: methyl-accepting chemotaxis protein [K03406]
* KH389_13535: methyl-accepting chemotaxis protein [K03406]
* KH389_13640: PAS domain-containing methyl-accepting chemotaxis protein [K03406]
* KH389_14650: HAMP domain-containing protein [K03406]
* KH389_15515: methyl-accepting chemotaxis protein [K03406]
* KH389_15815: methyl-accepting chemotaxis protein [K03406]
* KH389_17090: methyl-accepting chemotaxis protein [K03406]
* KH389_18315: methyl-accepting chemotaxis protein [K03406]
* KH389_18655: methyl-accepting chemotaxis protein [K03406]
* KH389_19065: methyl-accepting chemotaxis protein [K03406]
* KH389_21680: methyl-accepting chemotaxis protein [K03406]
* KH389_25085: methyl-accepting chemotaxis protein [K03406]
* KH389_25100: methyl-accepting chemotaxis protein [K03406]
* KH389_26385: methyl-accepting chemotaxis protein [K03406]
* KH389_01150: chemotaxis protein CheA [K03407; EC 2.7.13.3]
* KH389_08525: chemotaxis protein CheA [K03407; EC 2.7.13.3]
* KH389_01140: chemotaxis protein CheW [K03408]
* KH389_08550: chemotaxis protein CheW [K03408]
* KH389_08555: chemotaxis protein CheW [K03408]
* KH389_01130: chemotaxis response regulator protein-glutamate methylesterase [K03412; EC 3.1.1.61, 3.5.1.44]
* KH389_08530: chemotaxis response regulator protein-glutamate methylesterase [K03412; EC 3.1.1.61, 3.5.1.44]
* KH389_11060: chemotaxis protein CheB [K03412; EC 3.1.1.61, 3.5.1.44]
* KH389_01160: response regulator [K03413]
* KH389_08515: chemotaxis response regulator CheY [K03413]
* KH389_04320: chemotaxis protein CheV [K03415]
* KH389_08260: chemotaxis protein CheV [K03415]
* KH389_18595: chemotaxis protein CheV [K03415]
* KH389_04305: methyl-accepting chemotaxis protein [K03776]
* KH389_07855: methyl-accepting chemotaxis protein [K03776]
* KH389_18260: methyl-accepting chemotaxis protein [K03776]
* KH389_18695: methyl-accepting chemotaxis protein [K03776]
* KH389_17980: sugar ABC transporter substrate-binding protein [K10439]
* KH389_04875: ABC transporter substrate-binding protein [K12368]
* KH389_04880: ABC transporter substrate-binding protein [K12368]
* KH389_26505: ABC transporter substrate-binding protein [K12368]

The pathway described above: Bacterial chemotaxis - Pseudomonas qingdaonensis
KEGG pathway pqi02030
Class: Cellular Processes > Cell motility
